EMBL GEMs Saccharopolyspora jiangxiensis CGMCC 4 3529: Energy Metabolism
Organism: Saccharopolyspora jiangxiensis CGMCC 4 3529
3 reactions and 5 genes.
The model file names no subsystems; reactions are grouped by the subsystem or pathway that their identifiers have in BiGG, VMH, KEGG or MetaCyc, so a group may be only a fragment of its pathway.

1. Menaquinone:FAD oxidoreductase (FADMQOR)
   Flavin adenine dinucleotide reduced + Menaquinone 8 → Flavin adenine dinucleotide oxidized + Menaquinol 8  (cytosol)
   Genes: WP_093346723.1 and WP_093350218.1 and WP_093357566.1

2. NAD:FAD oxidoreductase (NADFADOR)
   Flavin adenine dinucleotide reduced + 2 Nicotinamide adenine dinucleotide + Ferredoxin (reduced form 4:2) ⇌ Flavin adenine dinucleotide oxidized + 2 Nicotinamide adenine dinucleotide - reduced + Ferredoxin (oxidized form 4:2)  (cytosol)
   Genes: (WP_093346715.1 and WP_093346723.1) or (WP_093346723.1 and WP_093357566.1)

3. NADH dehydrogenase (NADHDH)
   3 H+ [cytosol] + Nicotinamide adenine dinucleotide - reduced [cytosol] + Ubiquinone [cytosol] → Nicotinamide adenine dinucleotide [cytosol] + 2 H+ [extracellular space] + Ubiquinol [cytosol]
   Genes: WP_093353030.1

Genes: WP_093346723.1, WP_093350218.1, WP_093357566.1, WP_093346715.1, WP_093353030.1